AGORA2 Kocuria rhizophila P7 4: Vitamin B2 metabolism
Organism: Kocuria rhizophila P7 4
12 reactions and 12 genes.
Reactions are grouped by the subsystem they have in other AGORA2 strains.

1. 3,4-Dihydroxy-2-butanone-4-phosphate synthase (DB4PS), EC 4.1.99.12
   D-ribulose 5-phosphate(2-) => 3,4-dihydroxy-2-butanone 4-phosphate + Formate + H+  (cytoplasm)
   Genes: 1029824.3.156_10_6.peg

2. riboflavin synthase (RBFSa), EC 2.5.1.9
   4-(1-D-Ribitylamino)-5-aminouracil + 3,4-dihydroxy-2-butanone 4-phosphate => 6,7-Dimethyl-8-(1-D-ribityl)lumazine + 2 H2O + phosphate  (cytoplasm)
   Genes: 1029824.3.158_8.peg

3. riboflavin synthase (RBFSb), EC 2.5.1.9
   2 6,7-Dimethyl-8-(1-D-ribityl)lumazine => 4-(1-D-Ribitylamino)-5-aminouracil + Riboflavin  (cytoplasm)
   Genes: 1029824.3.156_10_6.peg

4. Riboflavin Kinase (RBFK), EC 2.7.1.26
   ATP + Riboflavin => ADP + FMN + H+  (cytoplasm)
   Genes: 1029824.3.2056_17_19.peg

5. FMN Adenylyltransferase (FMNAT), EC 2.7.7.2
   ATP + FMN + H+ => FAD + Diphosphate  (cytoplasm)
   Genes: 1029824.3.2056_17_19.peg

6. FMN reductase (FMNRx), EC 1.5.1.29
   FMN + H+ + NADH => Reduced FMN + NAD+  (cytoplasm)
   Genes: GGK_RS0109770

7. diaminohydroxyphosphoribosylaminopryrimidine deaminase (25drapp) (DHPPDA2), EC 3.5.4.26
   2,5-Diamino-6-(ribosylamino)-4-(3H)-pyrimidinone 5-phosphate + H2O + H+ => 5-Amino-6-(5-phosphoribosylamino)uracil + Ammonium  (cytoplasm)
   Genes: 1029824.3.155_2_5.peg

8. 5-amino-6-(5-phosphoribosylamino)uracil reductase (APRAUR), EC 1.1.1.193
   5-Amino-6-(5-phosphoribosylamino)uracil + H+ + NADPH => 5-Amino-6-(5-phosphoribitylamino)uracil + NADP+  (cytoplasm)
   Genes: 1029824.3.155_2_5.peg

9. Ferroxidase (FERO), EC 1.16.3.1
   4 Fe2+ + 4 H+ + O2 => 4 Fe3+ + 2 H2O  (cytoplasm)
   Genes: GGK_RS0111080

10. GTP cyclohydrolase II (GTPCII), EC 3.5.4.25
   GTP + 3 H2O => 2,5-Diamino-6-hydroxy-4-(5-phosphoribosylamino)-pyrimidine + Formate + 2 H+ + Diphosphate  (cytoplasm)
   Genes: 1029824.3."156_10_6.peg or 1029824.3.157".peg

11. diaminohydroxyphosphoribosylaminopyrimidine deaminase (DHPPDA), EC 3.5.4.26
   2,5-Diamino-6-hydroxy-4-(5-phosphoribosylamino)-pyrimidine + H2O + H+ => 5-Amino-6-(5-phosphoribosylamino)uracil + Ammonium  (cytoplasm)
   Genes: GGK_RS12605 and GGK_RS12605

12. GTP diphosphokinase (GTPDPK), EC 2.7.6.5
   ATP + GTP => AMP + Guanosine 3-diphosphate 5-triphosphate + H+  (cytoplasm)
   Genes: GGK_RS0101985 or OG312_RS00830 [WP_019309302.1] or GGK_RS0104245

Genes: 1029824.3.155_2_5.peg, 1029824.3.156_10_6.peg, GGK_RS12605, GGK_RS0111080, 1029824.3.2056_17_19.peg, GGK_RS0109770, 1029824.3."156_10_6.peg, 1029824.3.157".peg, GGK_RS0101985, OG312_RS00830, GGK_RS0104245, 1029824.3.158_8.peg